Organism: Capsicum annuum
Source: MapMan bin assignment (PLAZA 5.0)

Genes assigned to this bin (2):
- CAN.G135.49
- CAN.G316.5

MapMan bin: Protein modification > phosphorylation > AGC protein kinase superfamily > protein kinase (PDK)
Identifier: 18.4.6.2
Parent bin: Protein modification > phosphorylation > AGC protein kinase superfamily
